Organism: Isoalcanivorax pacificus W11-5, genome GCF_000299335.2 (Gammaproteobacteria); 5 of 5 orthologous groups of one pathway present.

- GcvP1, Glycine cleavage system protein P (pyridoxal-binding), N-terminal domain (COG0403; EC 1.4.4.2): S7S_RS01030 (WP_008736104.1, 452 aa)
- GcvP2, Glycine cleavage system protein P (pyridoxal-binding), C-terminal domain (COG1003; EC 1.4.4.2): S7S_RS01035 (WP_008736106.1, 492 aa)
- GcvT, Glycine cleavage system protein T (aminomethyltransferase) (COG0404; EC 2.1.2.10): S7S_RS01020 (WP_008736099.1, 359 aa)
- GcvH, Glycine cleavage system protein H (lipoate-binding) (COG0509): S7S_RS01025 (WP_008736102.1, 130 aa)
- Lpd, Dihydrolipoyl dehydrogenase (COG1249; EC 1.8.1.4): S7S_RS02040 (WP_041025909.1, 712 aa), S7S_RS08040 (WP_008735844.1, 480 aa), S7S_RS09545 (WP_008735552.1, 449 aa), S7S_RS11625 (WP_035204493.1, 465 aa)

Pathway or system: Glycine cleavage.
